# Escherichia coli AR_0058

Carbohydrate-active enzymes of this genome, by CAZy family (locus or protein name [GenBank protein]).
Taxonomy ID: 562
Lineage: cellular organisms; Bacteria; Pseudomonadati; Pseudomonadota; Gammaproteobacteria; Enterobacterales; Enterobacteriaceae; Escherichia
Glycoside Hydrolases (GH) in 49 proteins; GlycosylTransferases (GT) in 44 proteins; Carbohydrate Esterases (CE) in 6 proteins; Carbohydrate-Binding Modules (CBM) in 9 proteins

GH1 (2): AM437_05145 [ARX23807.1]; AM437_00355 [ARX22937.1]
GH2 (3): AM437_01670 [ARX23172.1]; AM437_11270 (LacZ) [ARX24903.1]; AM437_18600 [ARX26218.1]
GH3 (2): AM437_21940 [ARX26814.1]; AM437_15570 [ARX25693.1]
GH4 (2): AM437_19225 [ARX26329.1]; AM437_07515 [ARX24221.1]
GH8 (1): AM437_04080 [ARX23610.1]
GH13 (4): AM437_08220 [ARX24355.1]; AM437_20540 [ARX26572.1]; AM437_17510 [ARX26029.1]; AM437_04325 [ARX23656.1]
GH23 (5): AM437_00740 [ARX23007.1]; AM437_14515 [ARX25495.1]; AM437_16265 (EmtA) [ARX25817.1]; AM437_09255 [ARX24534.1]; AM437_24275 [ARX27248.1]
GH23+CBM50+CBM50 (1): AM437_10500 [ARX24766.1]
GH24 (1): AM437_17015 [ARX25943.1]
GH25 (1): AM437_21770 [ARX26785.1]
GH31 (2): AM437_04800 [ARX23745.1]; AM437_09420 [ARX24564.1]
GH32 (1): AM437_25225 [ARX27419.1]
GH33 (1): AM437_12870 [ARX25195.1]
GH37 (2): AM437_04005 (TreF) [ARX23598.1]; AM437_16315 (TreA) [ARX25826.1]
GH38 (1): AM437_13160 [ARX25249.1]
GH63 (1): AM437_01690 [ARX23176.1]
GH65 (1): AM437_17555 [ARX26036.1]
GH73 (1): AM437_15440 [ARX25667.1]
GH77 (1): AM437_03420 [ARX23488.1]
GH102 (1): AM437_25410 [ARX27455.1]
GH103 (1): AM437_24845 [ARX27348.1]
GH104 (2): AM437_23215 [ARX27052.1]; AM437_15865 [ARX25748.1]
GH127 (1): AM437_04405 [ARX23671.1]
GH186 (2): AM437_15280 (MdoG) [ARX27587.1]; AM437_17860 (MdoD) [ARX26091.1]
GHnc (4): AM437_25675 [ARX27684.1]; AM437_04320 [ARX23655.1]; AM437_25475 [ARX27464.1]; AM437_15520 [ARX25683.1]
GT2 (11): AM437_21465 [ARX26727.1]; AM437_15160 [ARX25615.1]; AM437_15285 [ARX25636.1]; AM437_04550 [ARX23699.1]; AM437_21435 [ARX26722.1]; AM437_08775 (fragment) [ARX24452.1]; AM437_21565 [ARX26745.1]; AM437_04090 (BcsA) [ARX23612.1]; AM437_21585 [ARX26749.1]; AM437_22615 [ARX26937.1]; AM437_21015 [ARX26654.1]
GT2+GT25 (1): AM437_10660 [ARX24796.1]
GT4 (7): AM437_04635 [ARX23713.1]; AM437_21575 [ARX26747.1]; AM437_21440 [ARX26723.1]; AM437_21510 [ARX26734.1]; AM437_04620 [ARX23710.1]; AM437_21455 (fragment) [ARX26726.1]; AM437_21540 [ARX26740.1]
GT5 (1): AM437_03485 [ARX23500.1]
GT8 (2): AM437_04615 [ARX23709.1]; AM437_04610 [ARX23708.1]
GT9 (4): AM437_04585 [ARX23706.1]; AM437_04640 [ARX23714.1]; AM437_04575 [ARX23704.1]; AM437_04570 [ARX23703.1]
GT19 (1): AM437_10350 [ARX24743.1]
GT20 (1): AM437_20085 [ARX26488.1]
GT26 (1): AM437_05500 [ARX23867.1]
GT28 (1): AM437_09815 [ARX24640.1]
GT30 (1): AM437_04645 [ARX23715.1]
GT35 (2): AM437_03425 [ARX23489.1]; AM437_03480 [ARX23499.1]
GT51 (4): AM437_24105 [ARX27215.1]; AM437_03290 [ARX23467.1]; AM437_10165 [ARX24708.1]; AM437_02320 [ARX23289.1]
GT56 (1): AM437_05490 [ARX23865.1]
GT83 (1): AM437_22630 [ARX26940.1]
GT119 (2): AM437_09810 [ARX24639.1]; AM437_12650 [ARX25159.1]
GT120 (1): AM437_05495 [ARX23866.1]
GT121 (1): AM437_04580 [ARX23705.1]
CE4+GH153 (1): AM437_15165 (PgaB) [ARX25616.1]
CE8 (1): AM437_13390 [ARX25286.1]
CE9 (2): AM437_12845 [ARX25190.1]; AM437_01965 [ARX23223.1]
CE11 (1): AM437_09845 [ARX24646.1]
CEnc (1): AM437_08795 [ARX24454.1]
CBM5+CBM5+CBM5+CBM5+CBM5+GH18 (1): AM437_03010 [ARX23413.1]
CBM34+GH13 (1): AM437_11525 [ARX24949.1]
CBM48+GH13 (2): AM437_03495 [ARX23502.1]; AM437_03500 [ARX23503.1]
CBM50 (4): AM437_25070 (NlpD) [ARX27389.1]; AM437_24650 [ARX27314.1]; AM437_19880 [ARX26453.1]; AM437_00165 [ARX22900.1]